# Nutrient uptake > metal homeostasis > iron > iron storage

Organism: Tarenaya hassleriana
Source: MapMan bin assignment (PLAZA 5.0)

Nutrient uptake > metal homeostasis > iron > iron storage > non-haem ferritin (5):
- THA.LOC104811635
- THA.LOC104816182
- THA.LOC104816686
- THA.LOC104823301
- THA.LOC104824337

Nutrient uptake > metal homeostasis > iron > iron storage > iron transporter (PIC) (2):
- THA.LOC104807244
- THA.LOC104819557

Nutrient uptake > metal homeostasis > iron > iron storage > iron transporter (VIT) (1):
THA.LOC104823632

Identifier: 25.4.2.4
Parent bin: Nutrient uptake > metal homeostasis > iron
Child terms with annotated genes: Nutrient uptake > metal homeostasis > iron > iron storage > non-haem ferritin (5); Nutrient uptake > metal homeostasis > iron > iron storage > iron transporter (PIC) (2); Nutrient uptake > metal homeostasis > iron > iron storage > iron transporter (VIT) (1)
